2-deoxy-D-ribose 1-phosphate degradation in Pseudolactococcus reticulitermitis

Class: Carbohydrate degradation. Proteins placed by automatic annotation (unreviewed entries).

Sub-pathway: D-glyceraldehyde 3-phosphate and acetaldehyde from 2-deoxy-alpha-D-ribose 1-phosphate
Step 2 of 2: deoxyribose-phosphate aldolase (EC 4.1.2.4). Genes: deoC (RsY01_104, A0A224X9W7)
  2-deoxy-D-ribose 5-phosphate = D-glyceraldehyde 3-phosphate + acetaldehyde [RHEA:12821]
